Malonyl-CoA biosynthesis in Pseudoroseomonas cervicalis ATCC 49957

Class: Lipid metabolism. Proteins placed by automatic annotation (unreviewed entries).

Sub-pathway: malonyl-CoA from acetyl-CoA
Step 1 of 1: biotin carboxylase (EC 6.3.4.14). Genes: accC (HMPREF0731_0209, D5RGK0)
  N(6)-biotinyl-L-lysyl-[protein] + hydrogencarbonate + ATP = N(6)-carboxybiotinyl-L-lysyl-[protein] + ADP + phosphate + H(+) [RHEA:13501]
Step 1 of 1: acetyl-CoA carboxytransferase (EC 2.1.3.15). Genes: accA (HMPREF0731_0737, D5RI27)
  N(6)-carboxybiotinyl-L-lysyl-[protein] + acetyl-CoA = N(6)-biotinyl-L-lysyl-[protein] + malonyl-CoA [RHEA:54728]
